Pyridoxal 5'-phosphate salvage in Actinomadura latina

Class: Cofactor metabolism. Proteins placed by automatic annotation (unreviewed entries).

Sub-pathway: pyridoxal 5'-phosphate from pyridoxine 5'-phosphate
Step 1 of 1: pyridoxal 5'-phosphate synthase (EC 1.4.3.5). Genes: pdxH (HGB48_23020, A0A846Z021)
  pyridoxine 5'-phosphate + O2 = pyridoxal 5'-phosphate + H2O2 [RHEA:15149]
  pyridoxamine 5'-phosphate + O2 + H2O = pyridoxal 5'-phosphate + H2O2 + NH4(+) [RHEA:15817]
